# Lipid metabolism > lipid degradation > phospholipase activities > phospholipase A1 activities > phospholipase A1 (PC-PLA1)

Organism: Dioscorea dumetorum
Source: MapMan bin assignment (PLAZA 5.0)

Genes assigned to this bin (22):
DDU009G0023, DDU009G0054, DDU009G0067, DDU126G0004, DDU126G0011, DDU256G0226, DDU256G0416, DDU256G0564, DDU272G0152, DDU323G0018, DDU421G0017, DDU421G0110, DDU436G0031, DDU469G0185, DDU491G0003, DDU514G0002, DDU556G0242, DDU613G0157, DDU643G0046, DDU681G0288, DDU693G0127, DDU750G0002

Identifier: 5.7.2.1.1
Parent bin: Lipid metabolism > lipid degradation > phospholipase activities > phospholipase A1 activities
